Pathway: RNA degradation - Veillonella rogosae
KEGG pathway vrg03018
Organism: Veillonella rogosae (Prokaryotes > Bacteria > other Bacillota > Veillonella)
Projected from a reference pathway through KEGG orthologs, so not all of it need apply to this organism.
Class: Genetic Information Processing > Folding, sorting and degradation

The correct processing, quality control and turnover of cellular RNA molecules are critical to many aspects in the expression of genetic information. In eukaryotes, two major pathways of mRNA decay exist and both pathways are initiated by poly(A) shortening of the mRNA. In the 5' to 3' pathway, this is followed by decapping which then permits the 5' to 3' exonucleolytic degradation of transcripts. In the 3' to 5' pathway, the exosome, a large multisubunit complex, plays a key role. The exosome exists in archaeal cells, too. In bacteria, endoribonuclease E, a key enzyme involved in RNA decay and processing, organizes a protein complex called degradosome. RNase E or R interacts with the phosphate-dependent exoribonuclease polynucleotide phosphorylase, DEAD-box helicases, and additional factors in the RNA-degrading complex.

Genes:
  eno (OKW85_04020): phosphopyruvate hydratase [K01689; EC 4.2.1.11]
  OKW85_05645: polyribonucleotide nucleotidyltransferase [K00962; EC 2.7.7.8]
  rnr (OKW85_04415): ribonuclease R [K12573; EC 3.1.13.1]
  OKW85_06330: DEAD/DEAH box helicase [K05592; EC 5.6.2.7]
  OKW85_07215: DEAD/DEAH box helicase [K05592; EC 5.6.2.7]
  recQ (OKW85_07260): DNA helicase RecQ [K03654; EC 5.6.2.4]
  rny (OKW85_03365): ribonuclease Y [K18682; EC 3.1.-.-]
  OKW85_09280: ribonuclease J [K12574; EC 3.1.-.-]
  OKW85_04090: 6-phosphofructokinase [K00850; EC 2.7.1.11]
  dnaK (OKW85_05055): molecular chaperone DnaK [K04043]
  groL (OKW85_04295): chaperonin GroEL [K04077; EC 5.6.1.7]
  ppk1 (OKW85_06380): polyphosphate kinase 1 [K00937; EC 2.7.4.1]
